A KEGG organism pathway
Organism: Nitrosospira sp. NRS527 (Prokaryotes > Bacteria > Betaproteobacteria > Nitrosospira)
Projected from a reference pathway through KEGG orthologs, so not all of it need apply to this organism.

## Reactions
L-Tyrosine <=> 3-(4-Hydroxyphenyl)pyruvate. L-Tyrosine + 2-Oxoglutarate <=> 3-(4-Hydroxyphenyl)pyruvate + L-Glutamate (R00734, EC 2.6.1.1, 2.6.1.9). Catalysed by aspartate aminotransferase: NNRS527_01425; histidinol-phosphate aminotransferase: NNRS527_00839, NNRS527_02353.
Prephenate => 3-(4-Hydroxyphenyl)pyruvate. Prephenate + NAD+ <=> 3-(4-Hydroxyphenyl)pyruvate + CO2 + NADH + H+ (R01728, EC 1.3.1.12). Catalysed by prephenate dehydrogenase: NNRS527_02355.

This pathway is Novobiocin biosynthesis - Nitrosospira sp. NRS527.
KEGG pathway niz00401
Class: Metabolism > Biosynthesis of other secondary metabolites
